Pathway: Biosynthesis of various plant secondary metabolites - Achromobacter ruhlandii SCCH3:ACH 33-1365
KEGG pathway aruh00999
Organism: Achromobacter ruhlandii SCCH3:ACH 33-1365
Genes are placed on KEGG's reference pathway by orthology. The organism may not use every step.
Only part of this genome's gene assignments is listed here.
Class: Metabolism > Biosynthesis of other secondary metabolites

[Reactions]
* L-Methionine => S-Adenosyl-L-methionine. Orthophosphate + Diphosphate + S-Adenosyl-L-methionine <=> ATP + L-Methionine + H2O (R00177, EC 2.5.1.6). Catalysed by S-adenosylmethionine synthetase: metK (AruCF_5528).
